EMBL GEMs Bosea vaviloviae Vaf18: Cofactor and Prosthetic Group Biosynthesis
Organism: Bosea vaviloviae Vaf18
135 reactions and 118 genes.
The model file names no subsystems; reactions are grouped by the subsystem or pathway that their identifiers have in BiGG, VMH, KEGG or MetaCyc, so a group may be only a fragment of its pathway.

reaction | equation | compartment | EC | gene rule | PMID
Acyl-carrier protein synthase | Apoprotein + CoA => Acyl carrier protein + H+ + Adenosine 3',5'-bisphosphate | cytosol | 2.7.8.7 | WP_069691086.1 or WP_069691367.1 | -
4-amino-4-deoxychorismate synthase | Chorismate + L-Glutamine => 4-amino-4-deoxychorismate + L-Glutamate | cytosol | 2.6.1.85 | WP_083269587.1 | -
4-aminobenzoate synthase | 4-amino-4-deoxychorismate => 4-Aminobenzoate + H+ + Pyruvate | cytosol | 4.1.3.38 | WP_083269578.1 or WP_083269587.1 | -
Dihydropteroate synthase | 4-Aminobenzoate + 6-hydroxymethyl-dihydropterin pyrophosphate => Dihydropteroate + Diphosphate | cytosol | 2.5.1.15 | WP_069692911.1 | -
Dihydrofolate synthase | ATP + Dihydropteroate + L-Glutamate => ADP + 7,8-Dihydrofolate + H+ + Phosphate | cytosol | 6.3.2.17 | WP_069689288.1 | -
Dihydrofolate reductase | 7,8-Dihydrofolate + H+ + NADPH <=> NADP+ + 5,6,7,8-Tetrahydrofolate | cytosol | 1.5.1.3 | WP_069692454.1 | -
1-deoxy-D-xylulose 5-phosphate synthase | Glyceraldehyde 3-phosphate + H+ + Pyruvate => CO2 + 1-deoxy-D-xylulose 5-phosphate | cytosol | 2.2.1.7 | WP_069690284.1 | -
1-deoxy-D-xylulose reductoisomerase | 1-deoxy-D-xylulose 5-phosphate + H+ + NADPH => 2-C-methyl-D-erythritol 4-phosphate + NADP+ | cytosol | 1.1.1.267 | WP_069691664.1 | -
2-C-methyl-D-erythritol 4-phosphate cytidylyltransferase | 2-C-methyl-D-erythritol 4-phosphate + CTP + H+ => 4-(cytidine 5'-diphospho)-2-C-methyl-D-erythritol + Diphosphate | cytosol | 2.7.7.60 | - | -
4-(cytidine 5'-diphospho)-2-C-methyl-D-erythritol kinase | 4-(cytidine 5'-diphospho)-2-C-methyl-D-erythritol + ATP => 2-phospho-4-(cytidine 5'-diphospho)-2-C-methyl-D-erythritol + ADP + H+ | cytosol | 2.7.1.148 | WP_069690173.1 | -
2-C-methyl-D-erythritol 2,4-cyclodiphosphate synthase | 2-phospho-4-(cytidine 5'-diphospho)-2-C-methyl-D-erythritol => 2-C-methyl-D-erythritol 2,4-cyclodiphosphate + CMP | cytosol | 4.6.1.12 | WP_083269560.1 | -
2C-methyl-D-erythritol 2,4 cyclodiphosphate dehydratase | 2-C-methyl-D-erythritol 2,4-cyclodiphosphate + NADH => 1-hydroxy-2-methyl-2-(E)-butenyl 4-diphosphate + H2O + NAD+ | cytosol | - | WP_069688827.1 or WP_069689861.1 | -
1-hydroxy-2-methyl-2-(E)-butenyl 4-diphosphate reductase (dmpp) | H+ + 1-hydroxy-2-methyl-2-(E)-butenyl 4-diphosphate + NADH => Dimethylallyl diphosphate + H2O + NAD+ | cytosol | 1.17.1.2 | WP_069689866.1 or WP_083269837.1 | -
Dimethylallyltranstransferase | Dimethylallyl diphosphate + Isopentenyl diphosphate => Geranyl diphosphate + Diphosphate | cytosol | 2.5.1.1 | WP_069688446.1 or WP_069690175.1 | -
Geranyltranstransferase | Geranyl diphosphate + Isopentenyl diphosphate => Farnesyl diphosphate + Diphosphate | cytosol | 2.5.1.10 | WP_069688446.1 or WP_069690175.1 | -
Heme O synthase | Farnesyl diphosphate + H2O + Protoheme => Heme O + Diphosphate | cytosol | 2.5.1.- | WP_069690143.1 | -
Octaprenyl pyrophosphate synthase | Farnesyl diphosphate + 5 Isopentenyl diphosphate => All-trans-Octaprenyl diphosphate + 5 Diphosphate | cytosol | 2.5.1.90 | WP_069690175.1 | -
1,4-dihydroxy-2-naphthoate octaprenyltransferase | 1,4-Dihydroxy-2-naphthoate + All-trans-Octaprenyl diphosphate => 2-Demethylmenaquinone 8 + CO2 + H+ + Diphosphate | cytosol | - | - | -
S-adenosylmethione:2-demethylmenaquinone methyltransferase | 2-Demethylmenaquinone 8 + S-Adenosyl-L-methionine => S-Adenosyl-L-homocysteine + H+ + Menaquinone 8 | cytosol | - | WP_069689219.1 or WP_069689723.1 or WP_083269795.1 | -
Undecaprenyl diphosphate synthase | Farnesyl diphosphate + 8 Isopentenyl diphosphate => 8 Diphosphate + Undecaprenyl diphosphate | cytosol | 2.5.1, 2.5.1.31, 2.5.1. | WP_069691666.1 | -
1-hydroxy-2-methyl-2-(E)-butenyl 4-diphosphate reductase (ipdp) | H+ + 1-hydroxy-2-methyl-2-(E)-butenyl 4-diphosphate + NADH => H2O + Isopentenyl diphosphate + NAD+ | cytosol | 1.17.1.2 | WP_069689866.1 or WP_083269837.1 | -
Pyridoxine 5'-phosphate synthase | 1-deoxy-D-xylulose 5-phosphate + NAD+ + O-Phospho-4-hydroxy-L-threonine => CO2 + H+ + 2 H2O + NADH + Pyridoxine 5'-phosphate + Phosphate | cytosol | - | WP_069691687.1 or (WP_069691088.1 and WP_069691687.1) | -
Pyridoxine 5'-phosphate oxidase | O2 + Pyridoxine 5'-phosphate => Hydrogen peroxide + Pyridoxal 5'-phosphate | cytosol | 1.4.3.5 | WP_069692918.1 | -
D-alanine transaminase | D-Alanine + Pyridoxal 5'-phosphate => Pyridoxamine 5'-phosphate + Pyruvate | cytosol | - | WP_069691113.1 | -
Hypothetical enyme | H2O + Pyridoxamine 5'-phosphate => Phosphate + Pyridoxamine | cytosol | 3.1.3.74 | - | -
Pyridoxamine kinase | ATP + Pyridoxamine => ADP + H+ + Pyridoxamine 5'-phosphate | cytosol | 2.7.1.35 | WP_069692428.1 | -
Pyridoxamine 5'-phosphate oxidase | H2O + O2 + Pyridoxamine 5'-phosphate => Hydrogen peroxide + Ammonium + Pyridoxal 5'-phosphate | cytosol | 1.4.3.5 | WP_069692918.1 | -
Alanine transaminase | L-Alanine + Pyridoxal 5'-phosphate => Pyridoxamine 5'-phosphate + Pyruvate | cytosol | - | WP_069691113.1 | -
Pyridoxal 5-phosphate phosphatase | H2O + Pyridoxal 5'-phosphate => Phosphate + Pyridoxal | cytosol | 3.1.3.74 | WP_069692428.1 | -
Pyridoxal kinase | ATP + Pyridoxal => ADP + H+ + Pyridoxal 5'-phosphate | cytosol | 2.7.1.35 | WP_069692428.1 | -
Pyridoxine 5-phosphate phosphatase | H2O + Pyridoxine 5'-phosphate => Phosphate + Pyridoxine | cytosol | 3.1.3.74 | WP_069692428.1 | -
Pyridoxine kinase | ATP + Pyridoxine => ADP + H+ + Pyridoxine 5'-phosphate | cytosol | 2.7.1.35 | WP_069692428.1 | -
Thiazole phosphate synthesis | ATP + L-Cysteine + 1-deoxy-D-xylulose 5-phosphate + L-Tyrosine => 4-Methyl-5-(2-phosphoethyl)-thiazole + L-Alanine + AMP + CO2 + H+ + H2O + Diphosphate + 4-Hydroxy-benzyl alcohol | cytosol | - | WP_069691121.1 or WP_069692223.1 or WP_069693908.1 | -
Thiamine-phosphate diphosphorylase | 2-Methyl-4-amino-5-hydroxymethylpyrimidine diphosphate + 4-Methyl-5-(2-phosphoethyl)-thiazole + H+ => Diphosphate + Thiamin monophosphate | cytosol | 2.5.1.3 | WP_069689681.1 | -
Thiamine-phosphate kinase | ATP + Thiamin monophosphate => ADP + Thiamine diphosphate | cytosol | 2.7.4.16 | WP_069691121.1 | -
Thiazole phosphate synthesis | ATP + Dehydroglycine + 1-deoxy-D-xylulose 5-phosphate + H+ + IscS with bound sulfur + NADPH => 4-Methyl-5-(2-phosphoethyl)-thiazole + AMP + CO2 + 2 H2O + IscS sulfur acceptor protein + NADP+ + Diphosphate | cytosol | - | - | -
ISC Cysteine desulfuration | L-Cysteine + IscS sulfur acceptor protein => L-Alanine + IscS with bound sulfur | cytosol | - | WP_069691514.1 | -
MoaD sulfuration (nadh, assumed) | IscS with bound sulfur + MoaD Protein with bound AMP + NADH => AMP + IscS sulfur acceptor protein + MoaD Protein with thiocarboxylate + NAD+ | cytosol | - | - | -
Molybdopterin synthase | Cyclic pyranopterin monophosphate + Cu2+ + 2 MoaD Protein with thiocarboxylate => 5 H+ + 2 MoaD Protein with carboxylate + Molybdopterin | cytosol | - | WP_069692766.1 and WP_083269032.1 | -
Molybdopterin synthase sulfurylase | ATP + H+ + MoaD Protein with carboxylate => MoaD Protein with bound AMP + Diphosphate | cytosol | - | WP_069688408.1 or WP_069691489.1 or WP_069692043.1 | -
Molybdopterin adenylyltransferase | ATP + H+ + Molybdopterin => Adenylated molybdopterin + Diphosphate | cytosol | 2.7.7.75 | WP_069692550.1 | -
Bis-molybdenum cofactor synthase | Molybdenum cofactor + Adenylated molybdopterin => AMP + Bis-molybdenum cofactor + Cu2+ | cytosol | - | WP_069690074.1 or WP_069691653.1 | -
Bis-molybdopterin guanine dinucleotide synthase (single GDP) | Bis-molybdenum cofactor + GTP + H+ => Bis-molybdopterin mono-guanine dinucleotide + Diphosphate | cytosol | - | WP_069690057.1 or WP_069693549.1 or (WP_069690057.1 and WP_069690073.1) | -
Bis-molybdopterin guanine dinucleotide synthase | Bis-molybdopterin mono-guanine dinucleotide + GTP + H+ => Bis-molybdopterin guanine dinucleotide + Diphosphate | cytosol | - | WP_069690057.1 or WP_069693549.1 or (WP_069690057.1 and WP_069690073.1) | -
Molybdenum cofactor synthase | 2 H+ + Molybdate + Adenylated molybdopterin => AMP + Cu2+ + H2O + Molybdenum cofactor | cytosol | - | WP_069690074.1 or WP_069691653.1 | -
Gamma-glutamylcysteine synthetase | ATP + L-Cysteine + L-Glutamate => ADP + Gamma-L-Glutamyl-L-cysteine + H+ + Phosphate | cytosol | 6.3.2.2 | - | -
Glutathione synthetase | ATP + Gamma-L-Glutamyl-L-cysteine + Glycine => ADP + Reduced glutathione + H+ + Phosphate | cytosol | 6.3.2.3 | WP_069689728.1 | -
Formaldehyde glutathione ligase (spontaneous) | Formaldehyde + Reduced glutathione <=> Hydroxymethylglutathione | cytosol | 4.4.1.22 | none (spontaneous) | -
Formaldehyde dehydrogenase | Hydroxymethylglutathione + NAD+ <=> S-Formylglutathione + H+ + NADH | cytosol | 1.1.1, 1.1.1.284 | WP_069692938.1 | -
S-Formylglutathione hydralase | S-Formylglutathione + H2O => Formate + Reduced glutathione + H+ | cytosol | 3.1.2.12 | WP_069692939.1 | -
Glutathione oxidoreductase | Oxidized glutathione + H+ + NADPH <=> 2 Reduced glutathione + NADP+ | cytosol | 1.8.1.7 | WP_069690899.1 | -
Glutamyl-tRNA synthetase | ATP + L-Glutamate + TRNA (Glu) => AMP + L-Glutamyl-tRNA(Glu) + Diphosphate | cytosol | 6.1.1.24 | WP_069690909.1 or WP_069691655.1 | -
Glutamyl-tRNA reductase | L-Glutamyl-tRNA(Glu) + H+ + NADPH => L-Glutamate 1-semialdehyde + NADP+ + TRNA (Glu) | cytosol | 1.2.1.70 | - | -
Glutamate-1-semialdehyde aminotransferase | L-Glutamate 1-semialdehyde <=> 5-Amino-4-oxopentanoate | cytosol | 5.4.3.8 | WP_069688334.1 or WP_069688633.1 | -
Porphobilinogen synthase | 2 5-Amino-4-oxopentanoate => H+ + 2 H2O + Porphobilinogen | cytosol | 4.2.1.24 | WP_069691107.1 | -
Hydroxymethylbilane synthase | H2O + 4 Porphobilinogen => Hydroxymethylbilane + 4 Ammonium | cytosol | 4.3.1.8 | WP_069688532.1 | -
Uroporphyrinogen-III synthase | Hydroxymethylbilane => H2O + Uroporphyrinogen III | cytosol | 4.2.1.75 | - | -
Uroporphyrinogen methyltransferase | 2 S-Adenosyl-L-methionine + Uroporphyrinogen III => 2 S-Adenosyl-L-homocysteine + Dihydrosirohydrochlorin + H+ | cytosol | 2.1.1.107 | WP_069691618.1 | -
Sirohydrochlorin dehydrogenase (NAD) | Dihydrosirohydrochlorin + NAD+ => H+ + NADH + Sirohydrochlorin | cytosol | 1.3.1.76 | WP_069691618.1 | -
Sirohydrochlorin ferrochelatase | Fe2+ + Sirohydrochlorin => 3 H+ + Siroheme | cytosol | 4.99.1.4 | WP_069691618.1 | -
Uroporphyrinogen decarboxylase (uroporphyrinogen III) | 4 H+ + Uroporphyrinogen III => 4 CO2 + Coproporphyrinogen III | cytosol | 4.1.1.37 | WP_069689083.1 | -
Coproporphyrinogen oxidase (O2 required) | Coproporphyrinogen III + 2 H+ + O2 => 2 CO2 + 2 H2O + Protoporphyrinogen IX | cytosol | 1.3.3.3 | WP_069692802.1 | -
Protoporphyrinogen oxidase (aerobic) | 1.5 O2 + Protoporphyrinogen IX => 3 H2O + Protoporphyrin | cytosol | 1.3.3.4 | WP_069689082.1 or WP_069689999.1 | -
Ferrochelatase | Fe2+ + Protoporphyrin => 2 H+ + Protoheme | cytosol | 4.99.1.1 | WP_069688591.1 | -
Oxygen Independent coproporphyrinogen-III oxidase | 2 S-Adenosyl-L-methionine + Coproporphyrinogen III => 2 CO2 + 2 5'-Deoxyadenosine + 2 L-Methionine + Protoporphyrinogen IX | cytosol | 1.3.99.22 | WP_069689734.1 | -
5'-deoxyadenosine nuclosidase | 5'-Deoxyadenosine + H2O => 5'-deoxyribose + Adenine | cytosol | - | - | -
O-Phospho-4-hydroxy-L-threonine:2-oxoglutarate aminotransferase | L-Glutamate + 2-Oxo-3-hydroxy-4-phosphobutanoate <=> 2-Oxoglutarate + O-Phospho-4-hydroxy-L-threonine | cytosol | 2.6.1.52 | - | -
4-Hydroxy-L-threonine synthase | H2O + O-Phospho-4-hydroxy-L-threonine => 4-Hydroxy-L-threonine + Phosphate | cytosol | 4.2.3.1 | WP_069690138.1 or WP_083269965.1 | -
4-Hydroxy-L-threonine kinase | 4-Hydroxy-L-threonine + ATP => ADP + H+ + O-Phospho-4-hydroxy-L-threonine | cytosol | 2.7.1 | - | -
4-amino-2-methyl-5-phosphomethylpyrimidine synthetase | 5-amino-1-(5-phospho-D-ribosyl)imidazole + H2O => 4-Amino-2-methyl-5-phosphomethylpyrimidine + 2 Formate + 4 H+ | cytosol | - | WP_069689682.1 | -
Phosphomethylpyrimidine kinase | 4-Amino-2-methyl-5-phosphomethylpyrimidine + ATP => 2-Methyl-4-amino-5-hydroxymethylpyrimidine diphosphate + ADP | cytosol | 2.7.4.7 | WP_069690423.1 | -
4-amino-2-methyl-5-phosphomethylpyrimidine synthetase | 5-amino-1-(5-phospho-D-ribosyl)imidazole + H2O + NAD+ => 4-Amino-2-methyl-5-phosphomethylpyrimidine + 2 Formate + 3 H+ + NADH | cytosol | - | WP_069689682.1 | -
L-aspartate oxidase | L-Aspartate + O2 => H+ + Hydrogen peroxide + Iminoaspartate | cytosol | 1.4.3.16 | - | -
Quinolinate synthase | Dihydroxyacetone phosphate + Iminoaspartate => 2 H2O + Phosphate + Quinolinate | cytosol | 2.5.1.72 | - | -
Nicotinate-nucleotide diphosphorylase (carboxylating) | 2 H+ + 5-Phospho-alpha-D-ribose 1-diphosphate + Quinolinate => CO2 + Nicotinate D-ribonucleotide + Diphosphate | cytosol | 2.4.2.19 | WP_069690596.1 | -
Biotin synthase | Dethiobiotin + 2 Sulfur <=> Biotin + Hydrogen sulfide | cytosol | 2.8.1.6 | - | -
Cyclic pyranopterin monophosphate synthase | GTP + H2O => Cyclic pyranopterin monophosphate + Diphosphate | cytosol | 4.1.99.18 | - | -
3,4-Dihydroxy-2-butanone-4-phosphate synthase | D-Ribulose 5-phosphate => 3,4-dihydroxy-2-butanone 4-phosphate + Formate + H+ | cytosol | 4.1.99.12 | WP_069692827.1 or WP_083269721.1 | -
Riboflavin synthase | 4-(1-D-Ribitylamino)-5-aminouracil + 3,4-dihydroxy-2-butanone 4-phosphate => 6,7-Dimethyl-8-(1-D-ribityl)lumazine + 2 H2O + Phosphate | cytosol | 2.5.1.78 | WP_069691119.1 or (WP_069691118.1 and WP_069691119.1) | -
Riboflavin synthase | 2 6,7-Dimethyl-8-(1-D-ribityl)lumazine => 4-(1-D-Ribitylamino)-5-aminouracil + Riboflavin | cytosol | 2.5.1.9 | WP_069691118.1 or WP_069691119.1 or (WP_069691118.1 and WP_069691119.1) | -
Riboflavin kinase | ATP + Riboflavin => ADP + FMN + H+ | cytosol | 2.7.1.26 | WP_069693553.1 | -
FMN adenylyltransferase | ATP + FMN + H+ => FAD + Diphosphate | cytosol | 2.7.7.2 | WP_069693553.1 | -
FMN reductase | FMN + H+ + NADH => Reduced FMN + NAD+ | cytosol | 1.5.1.42 | WP_069690357.1 or WP_069693084.1 | -
FMN reductase | FMN + H+ + NADPH => Reduced FMN + NADP+ | cytosol | 1.5.1.39 | WP_069690357.1 | -
1,4-dihydroxy-2-napthoyl-CoA synthase | H+ + O-Succinylbenzoyl-CoA => 1,4-dihydroxy-2-napthoyl-CoA + H2O | cytosol | - | - | -
1,4-dihydroxy-2-napthoyl-CoA thioesterase | 1,4-dihydroxy-2-napthoyl-CoA + H2O => CoA + 1,4-Dihydroxy-2-naphthoate + H+ | cytosol | - | WP_069692959.1 | -
Erythrose 4-phosphate dehydrogenase | D-Erythrose 4-phosphate + H2O + NAD+ <=> 4-Phospho-D-erythronate + 2 H+ + NADH | cytosol | 1.2.1.72 | WP_069692975.1 | -
Erythronate 4-phosphate (4per) dehydrogenase | 4-Phospho-D-erythronate + NAD+ <=> H+ + NADH + 2-Oxo-3-hydroxy-4-phosphobutanoate | cytosol | 1.1.1.290 | WP_069688429.1 | -
FAD reductase | FAD + H+ + NADH => FADH2 + NAD+ | cytosol | 1.5.1.45 | WP_069688353.1 or WP_069693483.1 | -
GDP diphosphokinase | ATP + GDP => AMP + H+ + Guanosine 3',5'-bis(diphosphate) | cytosol | 2.7.6.5 | WP_069693730.1 | -
Guanosine-3',5'-bis(diphosphate) 3'-diphosphatase | H2O + Guanosine 3',5'-bis(diphosphate) => GDP + Diphosphate | cytosol | 3.1.7.2 | WP_069693730.1 | -
Glutathione hydralase (periplasmic) | Reduced glutathione + H2O => Cys-Gly + L-Glutamate | periplasm | 3.4.19, 3.4.19.13 | WP_069693238.1 or WP_083269809.1 | -
GTP cyclohydrolase I | GTP + H2O => 2-Amino-4-hydroxy-6-(erythro-1,2,3-trihydroxypropyl)dihydropteridine triphosphate + Formate + H+ | cytosol | 3.5.4.16 | WP_069691776.1 or WP_069692210.1 | -
Dihydroneopterin triphosphate pyrophosphatase | 2-Amino-4-hydroxy-6-(erythro-1,2,3-trihydroxypropyl)dihydropteridine triphosphate + H2O => Dihydroneopterin monophosphate + H+ + Diphosphate | cytosol | 3.6.1.67 | WP_069688557.1 or WP_069689246.1 or WP_069693196.1 | -
Dihydroneopterin monophosphate dephosphorylase | Dihydroneopterin monophosphate + H2O => Dihydroneopterin + Phosphate | cytosol | 3.6.1.- | WP_069689246.1 or WP_069693196.1 | -
Dihydroneopterin aldolase reversible | Dihydroneopterin <=> 6-hydroxymethyl dihydropterin + Glycolaldehyde | cytosol | 4.1.2.25 | - | -
6-hydroxymethyl-dihydropterin pyrophosphokinase | 6-hydroxymethyl dihydropterin + ATP => 6-hydroxymethyl-dihydropterin pyrophosphate + AMP + H+ | cytosol | 2.7.6.3 | WP_069692913.1 | -
GTP cyclohydrolase II (25drapp) | GTP + 3 H2O => 2,5-Diamino-6-(ribosylamino)-4-(3H)-pyrimidinone 5'-phosphate + Formate + 2 H+ + Diphosphate | cytosol | 3.5.4.25 | WP_069692827.1 or WP_083269721.1 | -
Diaminohydroxyphosphoribosylaminopryrimidine deaminase (25drapp) | 2,5-Diamino-6-(ribosylamino)-4-(3H)-pyrimidinone 5'-phosphate + H+ + H2O => 5-Amino-6-(5'-phosphoribosylamino)uracil + Ammonium | cytosol | 3.5.4.26 | WP_083269862.1 | -
5-amino-6-(5-phosphoribosylamino)uracil reductase | 5-Amino-6-(5'-phosphoribosylamino)uracil + H+ + NADPH => 5-Amino-6-(5'-phosphoribitylamino)uracil + NADP+ | cytosol | 1.1.1.193 | WP_083269862.1 | -
Pyrimidine phosphatase | 5-Amino-6-(5'-phosphoribitylamino)uracil + H2O => 4-(1-D-Ribitylamino)-5-aminouracil + Phosphate | cytosol | 3.1.3.- | - | -
GTP diphosphokinase | ATP + GTP => AMP + Guanosine 3'-diphosphate 5'-triphosphate + H+ | cytosol | 2.7.6.5 | WP_069693730.1 | -
Guanosine 3'-diphosphate 5'-triphosphate 3'-diphosphatase | Guanosine 3'-diphosphate 5'-triphosphate + H2O => GTP + Diphosphate | cytosol | 3.1.7.2 | - | -
Hydroxymethylpyrimidine kinase (ATP) | 4-Amino-5-hydroxymethyl-2-methylpyrimidine + ATP => 4-Amino-2-methyl-5-phosphomethylpyrimidine + ADP + H+ | cytosol | 2.7.1.49 | WP_069690423.1 or WP_069692428.1 | -
Isochorismate synthase | Chorismate <=> Isochorismate | cytosol | 5.4.4.2 | - | -
Isochorismatase | H2O + Isochorismate => 2,3-Dihydro-2,3-dihydroxybenzoate + Pyruvate | cytosol | 3.3.2.1 | - | -
2,3-dihydro-2,3-dihydroxybenzoate dehydrogenase | 2,3-Dihydro-2,3-dihydroxybenzoate + NAD+ <=> 2,3-Dihydroxybenzoate + H+ + NADH | cytosol | 1.3.1.28 | WP_069691833.1 or WP_083269480.1 | -
2,3-dihydroxybenzoate adenylate synthase | 2,3-Dihydroxybenzoate + ATP + H+ => (2,3-Dihydroxybenzoyl)adenylate + Diphosphate | cytosol | 2.7.7.58 | - | -
Enterochelin synthase | 3 (2,3-Dihydroxybenzoyl)adenylate + 3 L-seryl-AMP => 6 AMP + Enterochelin + 6 H+ | cytosol | - | - | -
Lipoyl(octanoyl) transferase | H+ + Octanoyl-ACP (n-C8:0ACP) => Acyl carrier protein + Octanoate (protein bound) | cytosol | - | WP_069692096.1 | -
Lipoate synthase | [4Fe-4S] iron-sulfur cluster + 2 S-Adenosyl-L-methionine + H+ + NAD+ + Octanoate (protein bound) => [2Fe-2S] iron-sulfur cluster + 2 5'-Deoxyadenosine + 2 Fe2+ + Lipoate (protein bound) + 2 L-Methionine + NADH | cytosol | - | WP_069691547.1 | -
Biotin synthase | [2Fe-2S] iron-sulfur cluster + S-Adenosyl-L-methionine + Dethiobiotin => [2Fe-1S] desulfurated iron-sulfur cluster + Biotin + 5'-Deoxyadenosine + H+ + L-Methionine | cytosol | - | - | -
SUF [2Fe-2S] regeneration | [2Fe-1S] desulfurated iron-sulfur cluster + ATP + H2O + SufBCD scaffold complex + SufSE with bound sulfur => ADP + 5 H+ + Phosphate + SufBCD with bound [2Fe-2S] cluster + SufSE sulfur acceptor complex | cytosol | - | WP_069690244.1 and WP_069691515.1 and WP_069691516.1 and WP_069691517.1 and WP_069691519.1 | -
SUF [2Fe-2S] Synthesis II | ATP + FADH2 + 2 Fe2+ + H2O + SufBCD with bound [2Fe-2S] cluster + 2 SufSE with bound sulfur => ADP + FAD + 7 H+ + Phosphate + SufBCD with two bound [2Fe-2S] clusters + 2 SufSE sulfur acceptor complex | cytosol | - | - | -
SUF [4Fe-4S] Reduction | FADH2 + 2 H+ + SufBCD with two bound [2Fe-2S] clusters => FAD + SufBCD with bound [4Fe-4S] cluster | cytosol | - | WP_069691515.1 and WP_069691516.1 and WP_069691517.1 | -
SUF [4Fe-4S] Transfer | 4 H+ + SufBCD with bound [4Fe-4S] cluster => [4Fe-4S] iron-sulfur cluster + SufBCD scaffold complex | cytosol | - | (WP_069691515.1 and WP_069691516.1 and WP_069691517.1 and WP_069691526.1) or (WP_069691515.1 and WP_069691516.1 and WP_069691517.1 and WP_069691989.1) | -
SUF Cysteine desulfuration | L-Cysteine + SufSE sulfur acceptor complex => L-Alanine + SufSE with bound sulfur | cytosol | - | (WP_069690244.1 and WP_069691519.1) or (WP_069690244.1 and WP_069694161.1) | -
SUF [2Fe-2S] Transfer | 4 H+ + SufBCD with bound [2Fe-2S] cluster => [2Fe-2S] iron-sulfur cluster + SufBCD scaffold complex | cytosol | - | (WP_069691515.1 and WP_069691516.1 and WP_069691517.1 and WP_069691526.1) or (WP_069691515.1 and WP_069691516.1 and WP_069691517.1 and WP_069691989.1) | -
3-methyl-2-oxobutanoate hydroxymethyltransferase | 3-Methyl-2-oxobutanoate + H2O + 5,10-Methylenetetrahydrofolate => 2-Dehydropantoate + 5,6,7,8-Tetrahydrofolate | cytosol | 2.1.2.11 | WP_069691284.1 | -
2-dehydropantoate 2-reductase | 2-Dehydropantoate + H+ + NADPH => NADP+ + (R)-Pantoate | cytosol | 1.1.1.169 | WP_069689693.1 or WP_083269153.1 | -
Pantothenate synthase | Beta-Alanine + ATP + (R)-Pantoate => AMP + H+ + (R)-Pantothenate + Diphosphate | cytosol | 6.3.2.1 | WP_083269615.1 | -
Pantothenate kinase | ATP + (R)-Pantothenate => D-4'-Phosphopantothenate + ADP + H+ | cytosol | 2.7.1.33 | WP_069693379.1 | -
Phosphopantothenate-cysteine ligase | D-4'-Phosphopantothenate + CTP + L-Cysteine => N-((R)-4-Phosphopantothenoyl)-L-cysteine + CMP + H+ + Diphosphate | cytosol | 6.3.2.5 | WP_069689172.1 | -
Phosphopantothenoylcysteine decarboxylase | N-((R)-4-Phosphopantothenoyl)-L-cysteine + H+ => CO2 + Pantetheine 4'-phosphate | cytosol | 4.1.1.36 | WP_069689172.1 | -
Pantetheine-phosphate adenylyltransferase | ATP + H+ + Pantetheine 4'-phosphate => Dephospho-CoA + Diphosphate | cytosol | 2.7.7.3 | WP_069691679.1 | -
Dephospho-CoA kinase | ATP + Dephospho-CoA => ADP + CoA + H+ | cytosol | 2.7.1.24 | WP_069689086.1 | -
NAD diphosphatase | H2O + NAD+ => AMP + 2 H+ + NMN | cytosol | 3.6.1.9 | WP_069689973.1 or WP_069692490.1 | -
Nicotinamide-nucleotide adenylyltransferase | ATP + H+ + NMN => NAD+ + Diphosphate | cytosol | 2.7.7.18 | WP_069693192.1 | -
NAD kinase | ATP + NAD+ => ADP + H+ + NADP+ | cytosol | 2.7.1.23 | WP_069692191.1 | -
NAD synthase (nh3) | ATP + Deamino-NAD+ + Ammonium => AMP + H+ + NAD+ + Diphosphate | cytosol | 6.3.1.5 | WP_069690907.1 | -
Nicotinamidase | H2O + Nicotinamide => Nicotinate + Ammonium | cytosol | 3.5.1.19 | WP_069692570.1 or WP_069693626.1 or WP_083269575.1 | -
Nicotinic acid mononucleotide pyrophosphorylase | ATP + H2O + Nicotinate + 5-Phospho-alpha-D-ribose 1-diphosphate => ADP + Nicotinate D-ribonucleotide + Phosphate + Diphosphate | cytosol | 6.3.4.21 | WP_069692173.1 | -
Ribosylnicotinamide kinase | ATP + N Ribosylnicotinamide C11H15N2O5 => ADP + H+ + NMN | cytosol | 2.7.1.22 | WP_069693219.1 | -
(L-seryl)adenylate synthase | ATP + H+ + L-Serine <=> Diphosphate + L-seryl-AMP | cytosol | - | WP_083269525.1 | -
Tyrosine lyase | S-Adenosyl-L-methionine + NADPH + L-Tyrosine => P-Cresol + 5'-Deoxyadenosine + Dehydroglycine + H+ + L-Methionine + NADP+ | cytosol | 4.1.99.19 | WP_069692223.1 | -